One subsystem of Prubens (Penicillium-GEMs), a genome-scale metabolic model of Penicillium rubens: 7 reactions and 8 genes.
The model file names no subsystems; reactions are grouped by the subsystem or pathway that their identifiers have in BiGG, VMH, KEGG or MetaCyc, so a group may be only a fragment of its pathway.

- trans-hexadec-2-enoyl-CoA + H2O => (S)-3-hydroxyhexadecanoyl-CoA in the CCO-CYTOSOL. (E)-hexadec-2-enoyl-CoA hydratase, encoded by N7525_003890 [PCH_Pc22g25120] or echA [PCH_Pc22g21270].
- NAD+ + (S)-3-hydroxyhexadecanoyl-CoA => H+ + 3-oxo-palmitoyl-CoA + NADH in the CCO-CYTOSOL. (S)-3-hydroxypalmitoyl-CoA oxidoreductase, encoded by N7525_003482 [PCH_Pc13g06830] or N7525_006158 [PCH_Pc22g00240].
- 3-oxo-palmitoyl-CoA + coenzyme A => acetyl-CoA + myristoyl-CoA in the CCO-CYTOSOL. no name _2.3.1.155-RXN, encoded by kat1 [PCH_Pc13g12930] or N7525_009982 [PCH_Pc15g00410].
- H+ + an oxidized electron-transfer flavoprotein + myristoyl-CoA => 2-trans-tetradecenoyl-CoA + a reduced electron-transfer flavoprotein in the CCO-CYTOSOL. no name ENZRXN-21370, encoded by N7525_001711 [PCH_Pc12g08530] or N7525_006642 [PCH_Pc21g19000].
- 2-trans-tetradecenoyl-CoA + H2O => (S)-3-hydroxytetradecanoyl-CoA in the CCO-CYTOSOL. trans-tetradec-2-enoyl-CoA hydratase, encoded by N7525_003890 [PCH_Pc22g25120] or echA [PCH_Pc22g21270].
- NAD+ + (S)-3-hydroxytetradecanoyl-CoA => 3-oxo-myristoyl-CoA + NADH + H+ in the CCO-CYTOSOL. no name RXN-12507, encoded by N7525_003482 [PCH_Pc13g06830] or N7525_006158 [PCH_Pc22g00240].
- 3-oxo-myristoyl-CoA + coenzyme A => lauroyl-CoA + acetyl-CoA in the CCO-CYTOSOL. lauroyl-CoA acetyl-CoA acyltransferase, encoded by kat1 [PCH_Pc13g12930] or N7525_009982 [PCH_Pc15g00410].

Genes: kat1, N7525_009982, N7525_003482, N7525_006158, N7525_001711, N7525_006642, N7525_003890, echA

Subsystem: (8E,10E)-dodeca-8,10-dienol biosynthesis